TCA cycle in Geobacter metallireducens GS-15

Genome GCF_000012925.1 (Thermodesulfobacteriota); 13 of 16 orthologous groups present.

- GltA, Citrate synthase (COG0372; EC 2.3.3.16): GMET_RS05630 (WP_004513388.1, 438 aa), GMET_RS13485 (WP_004511772.1, 441 aa)
  oxaloacetate + acetyl-CoA + H2O = citrate + CoA + H(+)
- AcnA, Aconitase A (COG1048; EC 4.2.1.3): GMET_RS05080 (WP_004513187.1, 937 aa), GMET_RS13850 (WP_004511698.1, 648 aa)
  citrate = D-threo-isocitrate
- AcnB, Aconitase B (COG1049; EC 4.2.1.3): GMET_RS09660 (WP_011365887.1, 847 aa)
  citrate = D-threo-isocitrate
- IcdM, Isocitrate dehydrogenase (COG2838; EC 1.1.1.42): GMET_RS06845 (WP_004513149.1, 740 aa)
  D-threo-isocitrate + NADP(+) = 2-oxoglutarate + CO2 + NADPH
- LeuB, Isocitrate dehydrogenase (COG0473; EC 1.1.1.42): GMET_RS03010 (WP_004514732.1, 362 aa)
  D-threo-isocitrate + NADP(+) = 2-oxoglutarate + CO2 + NADPH
- SucA, 2-oxoglutarate dehydrogenase complex, dehydrogenase (E1) component (COG0567; EC 1.2.4.2): GMET_RS13880 (WP_004511692.1, 896 aa)
  N(6)-[(R)-lipoyl]-L-lysyl-[protein] + 2-oxoglutarate + H(+) = N(6)-[(R)-S(8)-succinyldihydrolipoyl]-L-lysyl-[protein] + CO2
- SucD, Succinyl-CoA synthetase, alpha subunit (COG0074; EC 6.2.1.5): GMET_RS01535 (WP_004514018.1, 909 aa), GMET_RS03660 (WP_004514447.1, 291 aa), GMET_RS10435 (WP_004514035.1, 296 aa), GMET_RS11390 (WP_011366016.1, 291 aa)
  succinate + ATP + CoA = succinyl-CoA + ADP + phosphate
- SucC, Succinyl-CoA synthetase, beta subunit (COG0045; EC 6.2.1.5): GMET_RS01530 (WP_004514017.1, 423 aa), GMET_RS03655 (WP_004514446.1, 385 aa), GMET_RS10440 (WP_004514034.1, 387 aa), GMET_RS11395 (WP_011366017.1, 386 aa)
  succinate + ATP + CoA = succinyl-CoA + ADP + phosphate
- SdhA, Succinate dehydrogenase, flavoprotein subunit (COG1053; EC 1.3.5.1): GMET_RS01545 (WP_004514020.1, 567 aa), GMET_RS07720 (WP_004511533.1, 485 aa), GMET_RS11205 (WP_011365980.1, 536 aa), GMET_RS12065 (WP_004512504.1, 637 aa)
  a quinone + succinate = fumarate + a quinol
- SdhB/FrdB, Succinate dehydrogenase, Fe-S protein subunit (COG0479; EC 1.3.5.1): GMET_RS01550 (WP_004514021.1, 344 aa), GMET_RS12060 (WP_004512505.1, 251 aa)
  a quinone + succinate = fumarate + a quinol
- TtdA, Fumarate hydratase class I, N-terminal domain (COG1951; EC 4.2.1.2): GMET_RS12905 (WP_004513464.1, 541 aa)
  (S)-malate = fumarate + H2O
- FumA, Fumarate hydratase class I, C-terminal domain (COG1838; EC 4.2.1.2): GMET_RS12905 (WP_004513464.1, 541 aa)
  (S)-malate = fumarate + H2O
- Mdh, Malate dehydrogenase (COG0039; EC 1.1.1.37): GMET_RS06850 (WP_004513148.1, 317 aa)
  (S)-malate + NAD(+) = oxaloacetate + NADH + H(+)
Not found in this genome: Icd (COG0538), FumC (COG0114), AllD (COG2055)
